Organism: Achromobacter animicus. Proteins placed by automatic annotation (unreviewed entries).

Sub-pathway: precorrin-2 from uroporphyrinogen III
Step 1 of 1: uroporphyrinogen-III C-methyltransferase (EC 2.1.1.107); precorrin-2 dehydrogenase (EC 1.3.1.76); sirohydrochlorin ferrochelatase (EC 4.99.1.4). Genes: cysG (LMG26690_03817, A0A6S7ACK6)
  uroporphyrinogen III + 2 S-adenosyl-L-methionine = precorrin-2 + 2 S-adenosyl-L-homocysteine + H(+) [RHEA:32459]
  precorrin-2 + NAD(+) = sirohydrochlorin + NADH + 2 H(+) [RHEA:15613]
  siroheme + 2 H(+) = sirohydrochlorin + Fe(2+) [RHEA:24360]

Not placed at a step:
Other members. Genes: nasF (LMG26690_00017, A0A6S6YWE4)

Pathway: siroheme biosynthesis (porphyrin-containing compound metabolism) in Achromobacter animicus.
